Glycerol fermentation in Grifola frondosa

Class: Polyol metabolism. Proteins placed by automatic annotation (unreviewed entries).

Sub-pathway: glycerone phosphate from glycerol (oxidative route)
Step 2 of 2: glycerone kinase (EC 2.7.1.29); triokinase (EC 2.7.1.28). Genes: DAK (A0H81_05846, A0A1C7MCK2)
  dihydroxyacetone + ATP = dihydroxyacetone phosphate + ADP + H(+) [RHEA:15773]
  D-glyceraldehyde + ATP = D-glyceraldehyde 3-phosphate + ADP + H(+) [RHEA:13941]
